# Chlorocyclohexane and chlorobenzene degradation - Microlunatus sp. Gsoil 973
KEGG pathway micg00361
Organism: Microlunatus sp. Gsoil 973 (Prokaryotes > Bacteria > Actinomycetota > Microlunatus)
Derived from the reference map by orthology, which does not show that the pathway is active here.
Class: Metabolism > Xenobiotics biodegradation and metabolism

Reactions
- 2,5-Dichloro-carboxymethylenebut-2-en-4-olide => 2,5-Dichloro-4-oxohex-2-enedioate. 2,5-Dichloro-carboxymethylenebut-2-en-4-olide + H2O <=> 2,5-Dichloro-4-oxohex-2-enedioate (R06835, EC 3.1.1.45). Catalysed by carboxymethylenebutenolidase: GJV80_12610.
- cis-2-Chloro-4-carboxymethylenebut-2-en-1,4-olide => 2-Chloromaleylacetate. cis-2-Chloro-4-carboxymethylenebut-2-en-1,4-olide + H2O <=> 2-Chloromaleylacetate (R05511, EC 3.1.1.45). Catalysed by carboxymethylenebutenolidase: GJV80_12610.
- trans-4-Carboxymethylenebut-2-en-4-olide => 2-Maleylacetate. trans-4-Carboxymethylenebut-2-en-4-olide + H2O <=> 2-Maleylacetate (R06838, EC 3.1.1.45). Catalysed by carboxymethylenebutenolidase: GJV80_12610.
- cis-4-Carboxymethylenebut-2-en-4-olide => 2-Maleylacetate. cis-4-Carboxymethylenebut-2-en-4-olide + H2O <=> 2-Maleylacetate (R03893, EC 3.1.1.45). Catalysed by carboxymethylenebutenolidase: GJV80_12610.
- Protoanemonin => cis-Acetylacrylate. Protoanemonin + H2O <=> cis-Acetylacrylate (R05510, EC 3.1.1.45). Catalysed by carboxymethylenebutenolidase: GJV80_12610.
- 2,3,5-Trichlorodienelactone => 2,3,5-Trichloromaleylacetate. 2,3,5-Trichlorodienelactone + H2O <=> 2,3,5-Trichloromaleylacetate (R09136, EC 3.1.1.45). Catalysed by carboxymethylenebutenolidase: GJV80_12610.
